FMN biosynthesis in Rhizobium aethiopicum

Class: Cofactor biosynthesis. Proteins placed by automatic annotation (unreviewed entries).

Sub-pathway: FMN from riboflavin (ATP route)
Step 1 of 1: riboflavin kinase (EC 2.7.1.26); FAD synthase (EC 2.7.7.2). Genes: GGD53_001900 (A0A7W6Q9I3)
  riboflavin + ATP = FMN + ADP + H(+) [RHEA:14357]
  FMN + ATP + H(+) = FAD + diphosphate [RHEA:17237]
